Pentose and glucuronate interconversion in Caldicellulosiruptor acetigenus I77R1B

Class: Carbohydrate metabolism. Proteins placed by automatic annotation (unreviewed entries).

Member: glucuronate isomerase (EC 5.3.1.12). Genes: uxaC (Calkr_1388, E4S8B7)
  D-glucuronate = D-fructuronate [RHEA:13049]
  aldehydo-D-galacturonate = keto-D-tagaturonate [RHEA:27702]
Member: mannonate dehydratase (EC 4.2.1.8). Genes: uxuA (Calkr_1856, E4S468)
  D-mannonate = 2-dehydro-3-deoxy-D-gluconate + H2O [RHEA:20097]
